Predicted complex KLF6-NDUFS5
Organism: Homo sapiens
Complex Portal accession: CPX-22053

Components:
1. NDUFS5 (NADH dehydrogenase [ubiquinone] iron-sulfur protein 5, UniProt O43920)
2. KLF6 (Krueppel-like factor 6, UniProt Q99612)

hu.MAP: huMAP3_03998.1
Evidence: machine learning method evidence used in automatic assertion (ECO:0008004)